Organism: Zizania palustris. Proteins placed by automatic annotation (unreviewed entries).

Sub-pathway: L-valine from pyruvate
Step 3 of 4: dihydroxy-acid dehydratase (EC 4.2.1.9). Genes: GUJ93_ZPchr0010g10116 (A0A8J6BMT0)
  (2R)-2,3-dihydroxy-3-methylbutanoate = 3-methyl-2-oxobutanoate + H2O [RHEA:24809]
  (2R,3R)-2,3-dihydroxy-3-methylpentanoate = (S)-3-methyl-2-oxopentanoate + H2O [RHEA:27694]
Step 3 of 4: dihydroxy-acid dehydratase (EC 4.2.1.9). Genes: GUJ93_ZPchr0008g11593 (A0A8J5RDV2)
  (2R,3R)-2,3-dihydroxy-3-methylpentanoate = (S)-3-methyl-2-oxopentanoate + H2O [RHEA:27694]
  (2R)-2,3-dihydroxy-3-methylbutanoate = 3-methyl-2-oxobutanoate + H2O [RHEA:24809]

Pathway: L-valine biosynthesis (amino-acid biosynthesis) in Zizania palustris.
